MapMan bin: Protein homeostasis > ubiquitin-proteasome system > ubiquitin-fold protein conjugation > ubiquitin conjugation (ubiquitylation) > ubiquitin-ligase E3 activities > RBR-type E3 ligase activities > E3 ubiquitin ligase (RBR-Ariadne)
Species: Oryza sativa ssp. japonica
Database: MapMan bin assignment (PLAZA 5.0)
Identifier: 19.2.2.1.4.4.1
Parent bin: Protein homeostasis > ubiquitin-proteasome system > ubiquitin-fold protein conjugation > ubiquitin conjugation (ubiquitylation) > ubiquitin-ligase E3 activities > RBR-type E3 ligase activities

Genes assigned to this bin (8):
- LOC4336253 (probable E3 ubiquitin-protein ligase ARI8)
- LOC4347561 (probable E3 ubiquitin-protein ligase ARI8)
- LOC4333494 (probable E3 ubiquitin-protein ligase ARI1)
- LOC112936443 (probable E3 ubiquitin-protein ligase ARI5)
- LOC107276191 (probable E3 ubiquitin-protein ligase ARI1)
- LOC4333496 (probable E3 ubiquitin-protein ligase ARI1)
- LOC4332164 (probable E3 ubiquitin-protein ligase ARI2)
- LOC4346186 (probable E3 ubiquitin-protein ligase ARI8)
